XMP biosynthesis via salvage pathway in Rhizobium sophorae

Class: Purine metabolism. Proteins placed by automatic annotation (unreviewed entries).

Sub-pathway: XMP from xanthine
Step 1 of 1: xanthine phosphoribosyltransferase (EC 2.4.2.22); hypoxanthine phosphoribosyltransferase (EC 2.4.2.8). Genes: gpt (G9X64_21975, A0A7Y3S8K1)
  XMP + diphosphate = xanthine + 5-phospho-alpha-D-ribose 1-diphosphate [RHEA:10800]
  GMP + diphosphate = guanine + 5-phospho-alpha-D-ribose 1-diphosphate [RHEA:25424]
  IMP + diphosphate = hypoxanthine + 5-phospho-alpha-D-ribose 1-diphosphate [RHEA:17973]
